Organism: Homo sapiens

Predicted complexes listed under this subunit:
- SH3BP5L, [this subunit] [hu.MAP2, hu.MAP3]
- SH3BP5L, [this subunit], THG1L [hu.MAP2, hu.MAP3]

Subunit: BICD1